Organism: Pterocles burchelli. Proteins placed by automatic annotation (unreviewed entries).

Member: glycogen(starch) synthase (EC 2.4.1.11). Genes: Gys2 (PTEBUR_R11922, A0A7K5YAR1)
  [(1->4)-alpha-D-glucosyl](n) + UDP-alpha-D-glucose = [(1->4)-alpha-D-glucosyl](n+1) + UDP + H(+) [RHEA:18549]
Member: UTP--glucose-1-phosphate uridylyltransferase (EC 2.7.7.9). Genes: Ugp2 (PTEBUR_R04679, A0A7K5Y6Y6)
  alpha-D-glucose 1-phosphate + UTP + H(+) = UDP-alpha-D-glucose + diphosphate [RHEA:19889]

Pathway: glycogen biosynthesis (glycan biosynthesis) in Pterocles burchelli.
